Organism: Acetivibrio clariflavus DSM 19732. Proteins placed by automatic annotation (unreviewed entries).

Sub-pathway: 2-dehydro-3-deoxy-D-gluconate from pectin
Step 1 of 5: pectinesterase (EC 3.1.1.11). Genes: Clocl_0923 (G8LWH5)
  [(1->4)-alpha-D-galacturonosyl methyl ester](n) + n H2O = [(1->4)-alpha-D-galacturonosyl](n) + n methanol + n H(+) [RHEA:22380]

Pathway: pectin degradation (glycan metabolism) in Acetivibrio clariflavus DSM 19732.
